A KEGG organism pathway
Organism: Sphingorhabdus sp. YGSMI21 (Prokaryotes > Bacteria > Alphaproteobacteria > Sphingorhabdus)
Genes are placed on KEGG's reference pathway by orthology. The organism may not use every step.

Reaction sequence 1
Step 1: L-Glutamate => gamma-L-Glutamyl-L-cysteine. ATP + L-Glutamate + L-Cysteine <=> ADP + Orthophosphate + gamma-L-Glutamyl-L-cysteine (R00894, EC 6.3.2.2). Catalysed by glutamate---cysteine ligase: CHN51_08695.
Step 2: gamma-L-Glutamyl-L-cysteine => Glutathione. ATP + gamma-L-Glutamyl-L-cysteine + Glycine <=> ADP + Orthophosphate + Glutathione (R00497, EC 6.3.2.3). Catalysed by glutathione synthase: CHN51_12285.

Further reactions
* 5-Oxoproline => L-Glutamate. ATP + 5-Oxoproline + 2 H2O <=> ADP + Orthophosphate + L-Glutamate (R00251, EC 3.5.2.9). Catalysed by 5-oxoprolinase (ATP-hydrolysing) subunit A: CHN51_17815; 5-oxoprolinase (ATP-hydrolysing) subunit B: CHN51_17820; 5-oxoprolinase (ATP-hydrolysing) subunit C: CHN51_17825.
* NADPH + Glutathione disulfide => NADP+ + Glutathione. 2 Glutathione + NADP+ <=> Glutathione disulfide + NADPH + H+ (R00115, EC 1.8.1.7). Catalysed by glutathione reductase (NADPH): CHN51_09420, gor (CHN51_15315).
* Glutathione => Glutathione disulfide. Hydrogen peroxide + 2 Glutathione <=> Glutathione disulfide + 2 H2O (R00274, EC 1.11.1.9). Catalysed by glutathione peroxidase: CHN51_16660.
* Glutathione => Cys-Gly + L-Glutamate. Glutathione + H2O <=> Cys-Gly + L-Glutamate (R00494, EC 3.4.19.13). Catalysed by gamma-glutamyltranspeptidase / glutathione hydrolase: CHN51_10525, CHN51_12870.
* Cys-Gly => Glycine + L-Cysteine. Cys-Gly + H2O <=> L-Cysteine + Glycine (R00899, EC 3.4.11.1, 3.4.11.2). Catalysed by leucyl aminopeptidase: CHN51_09720, CHN51_18105; aminopeptidase N: CHN51_02110.
* Glutathione + L-Amino acid => (5-L-Glutamyl)-L-amino acid + Cys-Gly. Glutathione + L-Amino acid <=> Cys-Gly + (5-L-Glutamyl)-L-amino acid (R01262, EC 2.3.2.2). Catalysed by gamma-glutamyltranspeptidase / glutathione hydrolase: CHN51_10525, CHN51_12870.
* RX + Glutathione => R-S-Glutathione. RX + Glutathione <=> Halide + R-S-Glutathione (R03522, EC 2.5.1.18). Catalysed by glutathione S-transferase: CHN51_03430, CHN51_05030, CHN51_05080, CHN51_06270, CHN51_06405, CHN51_06940, CHN51_10550, CHN51_10560, CHN51_11910, CHN51_13235, CHN51_13255, CHN51_13265, CHN51_15130, CHN51_17930.
* R-S-Glutathione => R-S-Cysteinylglycine + L-Glutamate. R-S-Glutathione + H2O <=> R-S-Cysteinylglycine + L-Glutamate (R03916, EC 2.3.2.2). Catalysed by gamma-glutamyltranspeptidase / glutathione hydrolase: CHN51_10525, CHN51_12870.
* R-S-Cysteinylglycine => S-Substituted L-cysteine + Glycine. R-S-Cysteinylglycine + H2O <=> S-Substituted L-cysteine + Glycine (R04951, EC 3.4.11.1, 3.4.11.2). Catalysed by leucyl aminopeptidase: CHN51_09720, CHN51_18105; aminopeptidase N: CHN51_02110.
* Glutathione => Glutathione disulfide. 2 Glutathione + ROOH <=> Glutathione disulfide + H2O + ROH (R12578, EC 1.11.1.27). Catalysed by glutaredoxin/glutathione-dependent peroxiredoxin: CHN51_15460.
* NADP+ => NADPH. Isocitrate + NADP+ <=> 2-Oxoglutarate + CO2 + NADPH + H+ (R00267, EC 1.1.1.42). Catalysed by isocitrate dehydrogenase: CHN51_17910.
* NADP+ => NADPH. beta-D-Glucose 6-phosphate + NADP+ <=> D-Glucono-1,5-lactone 6-phosphate + NADPH + H+ (R02736, EC 1.1.1.363, 1.1.1.49). Catalysed by glucose-6-phosphate 1-dehydrogenase: zwf (CHN51_09095).
* L-Ornithine => Putrescine. L-Ornithine <=> Putrescine + CO2 (R00670, EC 4.1.1.17). Catalysed by ornithine decarboxylase: CHN51_15385.

The pathway described above: Glutathione metabolism - Sphingorhabdus sp. YGSMI21
KEGG pathway sphy00480
Class: Metabolism > Metabolism of other amino acids

Modules complete in this genome
* Glutathione biosynthesis, glutamate => glutathione (M00118)
